Oxidative phosphorylation in Enteractinococcus coprophilus

Class: Energy metabolism. Proteins placed by automatic annotation (unreviewed entries).

Member: cytochrome-c oxidase (EC 7.1.1.9). Genes: FB556_1371 (A0A543AJF1)
  4 Fe(II)-[cytochrome c] + O2 + 8 H(+)(in) = 4 Fe(III)-[cytochrome c] + 2 H2O + 4 H(+)(out) [RHEA:11436]
